# Protein homeostasis > proteolysis > metallopeptidase activities > carboxypeptidase activities > M14-class carboxypeptidase

Organism: Ananas comosus
Source: MapMan bin assignment (PLAZA 5.0)

Genes assigned to this bin (1):
- Aco009182

Identifier: 19.4.5.7.1
Parent bin: Protein homeostasis > proteolysis > metallopeptidase activities > carboxypeptidase activities
